Clusters of the STRING functional association network
Organism: Nelumbo nucifera

Mixed, incl. Sulfhydryl oxidase, and Kinase/pyrophosphorylase: LOC104587749, LOC104585674, LOC104586474, LOC104588005, LOC104594911, LOC104592837, LOC104595277, LOC104597615, LOC104597547, LOC104594215, LOC104604896, LOC104606599, LOC104603525, LOC104608299, LOC104607009, LOC104611674, LOC104609055, LOC104595837, LOC104605318
Mixed, incl. Sulfhydryl oxidase, and Protein adenylyltransferase SelO: LOC104587749, LOC104588005, LOC104594911, LOC104595277, LOC104597547, LOC104594215, LOC104606599, LOC104603525, LOC104608299, LOC104609055, LOC104605318
Mixed, incl. Peroxiredoxin-like 2A/B/C, and Protein adenylyltransferase SelO: LOC104594911, LOC104597547, LOC104608299, LOC104609055, LOC104605318
Protein targeting to mitochondrion, and Porin, eukaryotic type: LOC104586738, LOC104589363, LOC104586017, LOC104589926, LOC104590387, LOC104591031, LOC104588644, LOC104589240, LOC104592890, LOC104592045, LOC104592801, LOC104590642, LOC104594136, LOC104594776, LOC104591867, LOC104591713, LOC104594778, LOC104596469, LOC104593239, LOC104594194, LOC104597888, LOC104599164, LOC104599790, LOC104599325, LOC104596835, LOC104600883, LOC104597289, LOC104597450, LOC104597212, LOC104597307, LOC104600876, LOC104599967, LOC104602000, LOC104600873, LOC104601424, LOC104601161, LOC104600969, LOC104604317, LOC104601689, LOC104604482, LOC104604703, LOC104602890, LOC104604142, LOC104606571, LOC104608308, LOC104606523, LOC104608077, LOC104611777, LOC104611292, LOC104609413, LOC104590093, LOC104595808, LOC109114614, LOC104598698, LOC104586729, LOC104612310
Mixed, incl. Kinase/pyrophosphorylase, and Heavy metal-associated isoprenylated plant protein 1/3/5/6: LOC104585674, LOC104586474, LOC104592837, LOC104604896, LOC104607009, LOC104611674, LOC104595837
Mixed, incl. Domain of unknown function DUF4005, and Glycosyl transferase CAP10 domain: LOC104585742, LOC104587487, LOC104586996, LOC104586380, LOC104590437, LOC104590678, LOC104588419, LOC104591841, LOC104594153, LOC104591114, LOC104595479, LOC104592269, LOC104592039, LOC104596317, LOC104596490, LOC104596084, LOC104596100, LOC104596158, LOC104597848, LOC104597337, LOC104594150, LOC104598656, LOC104596052, LOC104598227, LOC104596101, LOC104596603, LOC104599305, LOC104597688, LOC104600831, LOC104601416, LOC104603696, LOC104604273, LOC104601307, LOC104602064, LOC104607691, LOC104604343, LOC104604580, LOC104606926, LOC104608024, LOC104608713, LOC104608268, LOC104610067, LOC104606600, LOC104606540, LOC104611051, LOC104607576, LOC104607486, LOC104612112, LOC104608702, LOC104611857, LOC104613159, LOC104611550, LOC104611506, LOC104612721, LOC104587327, LOC104596103, LOC104595001, LOC109114870, LOC104604474, LOC104608714
Mixed, incl. Domain of unknown function DUF4005, and Glycosyl transferase CAP10 domain: LOC104590437, LOC104590678, LOC104588419, LOC104591841, LOC104594153, LOC104592039, LOC104596490, LOC104596084, LOC104596100, LOC104596158, LOC104597848, LOC104597337, LOC104598656, LOC104596101, LOC104596603, LOC104599305, LOC104601416, LOC104601307, LOC104602064, LOC104607691, LOC104604580, LOC104608713, LOC104606600, LOC104606540, LOC104607486, LOC104612112, LOC104608702, LOC104613159, LOC104612721, LOC104587327, LOC104596103, LOC104595001, LOC109114870, LOC104604474, LOC104608714
Mixed, incl. Glycosyl transferase CAP10 domain, and Regulation of viral process: LOC104590678, LOC104588419, LOC104591841, LOC104596490, LOC104596084, LOC104596100, LOC104597848, LOC104596101, LOC104599305, LOC104607691, LOC104604580, LOC104608713, LOC104607486, LOC104612112, LOC104608702, LOC104587327, LOC104596103, LOC109114870, LOC104608714
Mixed, incl. Glycosyl transferase CAP10 domain, and PAR1 protein: LOC104588419, LOC104591841, LOC104596084, LOC104597848, LOC104596101, LOC104599305, LOC104607691, LOC104608702, LOC104596103, LOC104608714
TIM23 mitochondrial import inner membrane translocase complex, and Tim10-like: LOC104589363, LOC104586017, LOC104589926, LOC104591031, LOC104588644, LOC104589240, LOC104592045, LOC104592801, LOC104594136, LOC104594776, LOC104591867, LOC104594778, LOC104593239, LOC104594194, LOC104597289, LOC104597212, LOC104600876, LOC104599967, LOC104600873, LOC104601161, LOC104604482, LOC104604703, LOC104604142, LOC104606571, LOC104606523, LOC104608077, LOC104611777, LOC104611292, LOC104609413, LOC104598698
Mixed, incl. Glycosyl transferase CAP10 domain, and Tify domain binding domain: LOC104588419, LOC104597848, LOC104599305, LOC104607691, LOC104596103
Mixed, incl. E3 ubiquitin-protein ligase MBR1/2-like, and Domain of unknown function DUF4005: LOC104590678, LOC104596490, LOC104607486, LOC104612112, LOC109114870
TIM23 mitochondrial import inner membrane translocase complex: LOC104589363, LOC104586017, LOC104589926, LOC104588644, LOC104589240, LOC104592045, LOC104594136, LOC104594776, LOC104591867, LOC104594194, LOC104597212, LOC104600876, LOC104599967, LOC104600873, LOC104604482, LOC104604703, LOC104606523, LOC104608077, LOC104611777, LOC104611292, LOC104609413, LOC104598698
Domain of unknown function DUF4005, and AT-hook motif nuclear-localized protein 15-29: LOC104594153, LOC104592039, LOC104596158, LOC104597337, LOC104598656, LOC104596603, LOC104601307, LOC104602064, LOC104606600, LOC104606540, LOC104613159, LOC104612721, LOC104595001, LOC104604474
TIM23 mitochondrial import inner membrane translocase complex: LOC104589363, LOC104586017, LOC104589926, LOC104592045, LOC104594136, LOC104594776, LOC104591867, LOC104597212, LOC104600873, LOC104604482, LOC104604703, LOC104606523, LOC104608077, LOC104611777, LOC104611292, LOC104609413, LOC104598698
Domain of unknown function DUF4005, and Short calmodulin-binding motif containing conserved Ile and Gln residues.: LOC104594153, LOC104598656, LOC104596603, LOC104602064, LOC104606540, LOC104613159
Mixed, incl. PRONE domain, and Domain of unknown function DUF668: LOC104585742, LOC104587487, LOC104586996, LOC104586380, LOC104591114, LOC104595479, LOC104592269, LOC104596317, LOC104594150, LOC104596052, LOC104598227, LOC104597688, LOC104600831, LOC104603696, LOC104604273, LOC104604343, LOC104606926, LOC104608024, LOC104608268, LOC104610067, LOC104611051, LOC104607576, LOC104611857, LOC104611550, LOC104611506
Mixed, incl. PRONE domain, and Mon2, C-terminal: LOC104585742, LOC104586380, LOC104591114, LOC104592269, LOC104596317, LOC104594150, LOC104596052, LOC104597688, LOC104603696, LOC104604273, LOC104604343, LOC104606926, LOC104608024, LOC104611051, LOC104607576, LOC104611857, LOC104611550, LOC104611506
Basic helix-loop-helix leucine zipper transcription factor, and Domain of unknown function DUF1664: LOC104585742, LOC104596317, LOC104594150, LOC104596052, LOC104597688, LOC104608024
Mon2, C-terminal, and Lysine-acetylated histone binding: LOC104591114, LOC104611051, LOC104607576, LOC104611857, LOC104611550
TIM23 mitochondrial import inner membrane translocase complex: LOC104589363, LOC104586017, LOC104592045, LOC104594776, LOC104591867, LOC104597212, LOC104600873, LOC104604703, LOC104608077, LOC104611777, LOC104609413, LOC104598698
Uncharacterized protein At5g64816-like, and Domain of unknown function DUF668: LOC104587487, LOC104595479, LOC104598227, LOC104600831, LOC104608268
TIM23 mitochondrial import inner membrane translocase complex: LOC104589363, LOC104586017, LOC104600873, LOC104604703, LOC104608077, LOC104611777
Mixed, incl. Protein NDR1-like, and Organic solute transporter Ostalpha: LOC104588951, LOC104587936, LOC104588280, LOC104586859, LOC104586566, LOC104586655, LOC104591800, LOC104589984, LOC104589990, LOC104587115, LOC104591784, LOC104593110, LOC104589253, LOC104592238, LOC104589999, LOC104590084, LOC104590525, LOC104594727, LOC104591347, LOC104591348, LOC104593985, LOC104591475, LOC104596432, LOC104597518, LOC104598089, LOC104594837, LOC104599770, LOC104599452, LOC104599665, LOC104601374, LOC104599787, LOC104597878, LOC104602097, LOC104602833, LOC104602634, LOC104599786, LOC104599854, LOC104603745, LOC104602981, LOC104600676, LOC104601372, LOC104602730, LOC104606550, LOC104604123, LOC104605702, LOC104611475, LOC104612575, LOC104612954, LOC104612264, LOC104612385, LOC104593629, LOC104599785, LOC104613522, LOC104613167
Mixed, incl. Protein NDR1-like, and Organic solute transporter Ostalpha: LOC104588951, LOC104587936, LOC104586859, LOC104586655, LOC104591800, LOC104589984, LOC104589990, LOC104587115, LOC104591784, LOC104589253, LOC104592238, LOC104589999, LOC104590084, LOC104591347, LOC104591348, LOC104598089, LOC104599452, LOC104601374, LOC104599787, LOC104597878, LOC104599786, LOC104603745, LOC104602981, LOC104600676, LOC104601372, LOC104606550, LOC104612385, LOC104599785, LOC104613522, LOC104613167
Mixed, incl. Protein NDR1-like, and Copine, C-terminal: LOC104592238, LOC104589999, LOC104591347, LOC104591348, LOC104598089, LOC104599787, LOC104597878, LOC104599786, LOC104601372, LOC104606550, LOC104599785, LOC104613167
Mixed, incl. Oxygen binding, and Fasciclin-like arabinogalactan protein, group A: LOC104592238, LOC104598089, LOC104597878, LOC104599786, LOC104606550
Protein NDR1-like: LOC104589999, LOC104591347, LOC104591348, LOC104601372, LOC104613167
Mixed, incl. Organic solute transporter Ostalpha, and IQ domain-containing protein IQM: LOC104588951, LOC104586859, LOC104586655, LOC104591800, LOC104587115, LOC104591784, LOC104590084, LOC104599452, LOC104603745, LOC104600676, LOC104612385, LOC104613522
Mixed, incl. GEM-like protein, and MAC/Perforin domain: LOC104586859, LOC104591800, LOC104591784, LOC104590084, LOC104599452, LOC104612385
Mixed, incl. LOG2-like, modified RING finger, C3HC5-type, and DNA topoisomerase type II (double strand cut, ATP-hydrolyzing) complex: LOC104588280, LOC104586566, LOC104593110, LOC104590525, LOC104594727, LOC104591475, LOC104596432, LOC104597518, LOC104594837, LOC104599770, LOC104599665, LOC104602097, LOC104602833, LOC104602634, LOC104599854, LOC104602730, LOC104605702, LOC104611475, LOC104612575, LOC104612954, LOC104612264, LOC104593629
Mixed, incl. LOG2-like, modified RING finger, C3HC5-type, and DNA topoisomerase type II (double strand cut, ATP-hydrolyzing) complex: LOC104588280, LOC104590525, LOC104594727, LOC104596432, LOC104597518, LOC104594837, LOC104599665, LOC104602097, LOC104602634, LOC104599854, LOC104602730, LOC104612575, LOC104593629
DNA topoisomerase type II (double strand cut, ATP-hydrolyzing) complex, and DNA endoreduplication: LOC104588280, LOC104590525, LOC104594727, LOC104597518, LOC104599665, LOC104599854
Mixed, incl. Cyclin-dependent protein kinase inhibitor SMR, and Single-stranded DNA helicase activity: LOC104593110, LOC104591475, LOC104599770, LOC104602833, LOC104611475, LOC104612954, LOC104612264
Xenobiotic export from cell, and Myosin-binding protein: LOC104586880, LOC104590662, LOC104587384, LOC104592042, LOC104593100, LOC104592720, LOC104596015, LOC104592815, LOC104596946, LOC104595847, LOC104593783, LOC104598660, LOC104595794, LOC104596447, LOC104600328, LOC104598899, LOC104596609, LOC104599058, LOC104602935, LOC104601796, LOC104599417, LOC104603973, LOC104604290, LOC104603303, LOC104604478, LOC104605531, LOC104606200, LOC104606245, LOC104606525, LOC104606898, LOC104608202, LOC104608258, LOC104607574, LOC104610916, LOC104607537, LOC104612021, LOC104612813, LOC104612814, LOC104609988, LOC104610670, LOC104610914, LOC104594962, LOC104594556, LOC104606049, LOC104609289, LOC109115711
MatE, and Polysaccharide biosynthesis C-terminal domain: LOC104586880, LOC104590662, LOC104587384, LOC104592042, LOC104593100, LOC104592720, LOC104592815, LOC104593783, LOC104595794, LOC104600328, LOC104598899, LOC104599058, LOC104602935, LOC104601796, LOC104599417, LOC104603973, LOC104604290, LOC104604478, LOC104605531, LOC104606200, LOC104606245, LOC104606525, LOC104606898, LOC104608202, LOC104607574, LOC104610916, LOC104607537, LOC104612021, LOC104612813, LOC104612814, LOC104610670, LOC104610914, LOC104594962, LOC104606049, LOC104609289, LOC109115711
MatE: LOC104586880, LOC104590662, LOC104587384, LOC104592042, LOC104593100, LOC104592720, LOC104592815, LOC104593783, LOC104595794, LOC104598899, LOC104599058, LOC104602935, LOC104601796, LOC104599417, LOC104604290, LOC104604478, LOC104605531, LOC104606200, LOC104606245, LOC104606525, LOC104606898, LOC104608202, LOC104607574, LOC104607537, LOC104612021, LOC104610670, LOC104594962, LOC104606049, LOC104609289, LOC109115711
MatE: LOC104586880, LOC104590662, LOC104587384, LOC104592042, LOC104593100, LOC104592720, LOC104592815, LOC104593783, LOC104595794, LOC104599058, LOC104602935, LOC104601796, LOC104599417, LOC104604290, LOC104604478, LOC104606245, LOC104606525, LOC104606898, LOC104607537, LOC104612021, LOC104610670, LOC104594962, LOC104606049, LOC104609289
Multi antimicrobial extrusion protein: LOC104586880, LOC104590662, LOC104587384, LOC104592042, LOC104592815, LOC104593783, LOC104599058, LOC104602935, LOC104599417, LOC104604290, LOC104604478, LOC104606245, LOC104606898, LOC104607537, LOC104612021, LOC104610670, LOC104594962, LOC104606049, LOC104609289
MatE: LOC104590662, LOC104592042, LOC104592815, LOC104593783, LOC104599058, LOC104599417, LOC104604290, LOC104606245, LOC104607537, LOC104594962, LOC104606049
